A KEGG organism pathway
Organism: Corynebacterium ureicelerivorans (Prokaryotes > Bacteria > Actinomycetota > Corynebacterium)
The steps and any description are KEGG's general ones. This genome's genes are matched to them by orthology.

[Reaction sequence 1 (genes listed for only part of it)]
(1) L-Aspartate => 4-Phospho-L-aspartate. ATP + L-Aspartate <=> ADP + 4-Phospho-L-aspartate (R00480, EC 2.7.2.4). Catalysed by aspartate kinase: CUREI_00620.
(2) 4-Phospho-L-aspartate => L-Aspartate 4-semialdehyde. L-Aspartate 4-semialdehyde + Orthophosphate + NADP+ <=> 4-Phospho-L-aspartate + NADPH + H+ (R02291, EC 1.2.1.11). Catalysed by aspartate-semialdehyde dehydrogenase: CUREI_00625.
(3) L-Aspartate 4-semialdehyde <=> L-Homoserine. L-Homoserine + NAD+ <=> L-Aspartate 4-semialdehyde + NADH + H+ (R01773, EC 1.1.1.3). Catalysed by homoserine dehydrogenase: CUREI_04995. Alternatively: L-Homoserine + NADP+ <=> L-Aspartate 4-semialdehyde + NADPH + H+ (R01775, EC 1.1.1.3). Catalysed by homoserine dehydrogenase: CUREI_04995.
(4) L-Homoserine <=> O-Succinyl-L-homoserine. Succinyl-CoA + L-Homoserine <=> CoA + O-Succinyl-L-homoserine (R01777, EC 2.3.1.46). Catalysed by homoserine O-acetyltransferase/O-succinyltransferase: CUREI_02085.
(5) O-Succinyl-L-homoserine => L-Cystathionine. O-Succinyl-L-homoserine + L-Cysteine <=> L-Cystathionine + Succinate (R03260, EC 2.5.1.48). Catalysed by cystathionine gamma-synthase: CUREI_09015.
(6) From the product of step 3: L-Homoserine => O-Phospho-L-homoserine. ATP + L-Homoserine <=> ADP + O-Phospho-L-homoserine (R01771, EC 2.7.1.39). Catalysed by homoserine kinase: CUREI_05000.
(7) O-Phospho-L-homoserine => L-Cystathionine. Reaction R13363. No gene is listed for this step.
(8) L-Cystathionine => L-Homocysteine. L-Cystathionine + H2O <=> L-Homocysteine + Ammonia + Pyruvate (R01286, EC 4.4.1.13). Catalysed by cysteine-S-conjugate beta-lyase: CUREI_08685.
(9) L-Homocysteine => L-Methionine. 5-Methyltetrahydropteroyltri-L-glutamate + L-Homocysteine <=> Tetrahydropteroyltri-L-glutamate + L-Methionine (R04405, EC 2.1.1.14). Catalysed by 5-methyltetrahydropteroyltriglutamate--homocysteine methyltransferase: CUREI_00140.

[Reaction sequence 2]
(1) L-Serine <=> O-Acetyl-L-serine. L-Serine + Acetyl-CoA <=> O-Acetyl-L-serine + CoA (R00586, EC 2.3.1.30). Catalysed by serine O-acetyltransferase: CUREI_09345.
(2) O-Acetyl-L-serine + Hydrogen sulfide => L-Cysteine. O-Acetyl-L-serine + Hydrogen sulfide <=> L-Cysteine + Acetate (R00897, EC 2.5.1.47). Catalysed by cysteine synthase: CUREI_09340.

[Reaction sequence 3 (genes listed for only part of it)]
(1) L-Methionine => S-Adenosyl-L-methionine. Orthophosphate + Diphosphate + S-Adenosyl-L-methionine <=> ATP + L-Methionine + H2O (R00177, EC 2.5.1.6). Catalysed by S-adenosylmethionine synthetase: CUREI_06535.
(2) S-Adenosyl-L-methionine => S-Adenosyl-L-homocysteine. Reaction R10404. No gene is listed for this step.
(3) S-Adenosyl-L-homocysteine => S-Ribosyl-L-homocysteine. S-Adenosyl-L-homocysteine + H2O <=> S-Ribosyl-L-homocysteine + Adenine (R00194, EC 3.2.2.9). Catalysed by adenosylhomocysteine nucleosidase: CUREI_10165.
(4) S-Ribosyl-L-homocysteine => L-Homocysteine. S-Ribosyl-L-homocysteine <=> (S)-4,5-Dihydroxypentane-2,3-dione + L-Homocysteine (R01291, EC 4.4.1.21). Catalysed by S-ribosylhomocysteine lyase: CUREI_04155.
(5) L-Homocysteine => L-Cystathionine. Reaction R10305. No gene is listed for this step.
(6) L-Cystathionine <=> L-Cysteine. Reaction R01001. No gene is listed for this step.

[Further reactions]
- 5'-Methylthioadenosine => 5-Methylthio-D-ribose. 5'-Methylthioadenosine + H2O <=> Adenine + 5-Methylthio-D-ribose (R01401, EC 3.2.2.9). Catalysed by adenosylhomocysteine nucleosidase: CUREI_10165.
- 5'-Methylthioadenosine => S-Methyl-5-thio-D-ribose 1-phosphate. 5'-Methylthioadenosine + Orthophosphate <=> Adenine + S-Methyl-5-thio-D-ribose 1-phosphate (R01402, EC 2.4.2.28). Catalysed by purine-nucleoside/S-methyl-5'-thioadenosine phosphorylase / adenosine deaminase: CUREI_07885.
- L-Homoserine => O-Acetyl-L-homoserine. Acetyl-CoA + L-Homoserine <=> CoA + O-Acetyl-L-homoserine (R01776, EC 2.3.1.31). Catalysed by homoserine O-acetyltransferase/O-succinyltransferase: CUREI_02085.
- O-Acetyl-L-homoserine => L-Homocysteine. O-Acetyl-L-homoserine + Thiosulfate + Thioredoxin + H+ <=> L-Homocysteine + Sulfite + Thioredoxin disulfide + Acetate (R02026). Catalysed by cystathionine gamma-synthase: CUREI_09015.
- O-Acetyl-L-homoserine => L-Cystathionine. O-Acetyl-L-homoserine + L-Cysteine <=> L-Cystathionine + Acetate (R03217, EC 2.5.1.48). Catalysed by cystathionine gamma-synthase: CUREI_09015.
- O-Succinyl-L-homoserine => 2-Oxobutanoate. O-Succinyl-L-homoserine + H2O <=> 2-Oxobutanoate + Succinate + Ammonia (R00999, EC 2.5.1.48). Catalysed by cystathionine gamma-synthase: CUREI_09015.
- 2-Oxobutanoate <=> (S)-2-Aminobutanoate. (S)-2-Aminobutanoate + 2-Oxoglutarate <=> 2-Oxobutanoate + L-Glutamate (R10991, EC 2.6.1.42). Catalysed by branched-chain amino acid aminotransferase: CUREI_08090.
- O-Succinyl-L-homoserine => L-Homocysteine. O-Succinyl-L-homoserine + Hydrogen sulfide <=> L-Homocysteine + Succinate (R01288, EC 2.5.1.48). Catalysed by cystathionine gamma-synthase: CUREI_09015.
- L-Cysteine <=> Pyruvate. L-Cysteine + H2O <=> Hydrogen sulfide + Pyruvate + Ammonia (R00782, EC 4.4.1.13). Catalysed by cysteine-S-conjugate beta-lyase: CUREI_08685.
- Mercaptopyruvate => 3-Mercaptolactate. 3-Mercaptolactate + NAD+ <=> Mercaptopyruvate + NADH + H+ (R03104, EC 1.1.1.27). Catalysed by L-lactate dehydrogenase: ldh (CUREI_04860).
- Mercaptopyruvate => Pyruvate. Mercaptopyruvate + Thioredoxin <=> Hydrogen sulfide + Pyruvate + Thioredoxin disulfide (R03105, EC 2.8.1.2). Catalysed by thiosulfate/3-mercaptopyruvate sulfurtransferase: CUREI_02250, CUREI_10070.
- L-Cystine => Thiocysteine. L-Cystine + H2O <=> Pyruvate + Ammonia + Thiocysteine (R02408, EC 4.4.1.13). Catalysed by cysteine-S-conjugate beta-lyase: CUREI_08685.
- L-Serine => Dehydroalanine. L-Serine <=> Dehydroalanine + H2O (R00590, EC 4.3.1.17). Catalysed by L-serine dehydratase: CUREI_06695.
- O-Phospho-L-serine <=> 3-Phosphonooxypyruvate. O-Phospho-L-serine + 2-Oxoglutarate <=> 3-Phosphonooxypyruvate + L-Glutamate (R04173, EC 2.6.1.52). Catalysed by phosphoserine aminotransferase: CUREI_03430.
- O-Phospho-L-serine => L-Cysteine. O-Phospho-L-serine + Hydrogen sulfide <=> L-Cysteine + Orthophosphate (R07274, EC 2.5.1.47). Catalysed by cysteine synthase: CUREI_09340.
- (2R)-3-Sulfolactate <=> 3-Sulfopyruvate. (2R)-3-Sulfolactate + NAD+ <=> 3-Sulfopyruvate + NADH + H+ (R07136, EC 1.1.1.37). Catalysed by malate dehydrogenase: CUREI_08880.

This pathway is Cysteine and methionine metabolism - Corynebacterium ureicelerivorans.
KEGG pathway cuv00270
Class: Metabolism > Amino acid metabolism

[Modules complete in this genome]
- Cysteine biosynthesis, serine => cysteine (M00021)
- Methionine biosynthesis, aspartate => homoserine => methionine (M00017)
